One subsystem of EMBL GEMs Planomicrobium okeanokoites Marseille P2029, a genome-scale metabolic model of Planomicrobium okeanokoites Marseille P2029: 3 reactions and 2 genes.
The model file names no subsystems; reactions are grouped by the subsystem or pathway that their identifiers have in BiGG, VMH, KEGG or MetaCyc, so a group may be only a fragment of its pathway.

1. Acyl Carrier Protein Synthase, EC 3.6.1.-
   CoA + H2O -> 2 H+ + Pantetheine 4'-phosphate + Adenosine 3',5'-bisphosphate  (cytosol)
   Genes: WP_084243496.1

2. 5,10-methylenetetrahydrofolate reductase (FADH2), EC 1.7.99.5
   FADH2 + H+ + 5,10-Methylenetetrahydrofolate -> 5-Methyltetrahydrofolate + FAD  (cytosol)

3. Phosphopantothenate-cysteine ligase, EC 6.3.2.5
   D-4'-Phosphopantothenate + CTP + L-Cysteine -> N-((R)-4-Phosphopantothenoyl)-L-cysteine + CDP + H+ + Phosphate  (cytosol)
   Genes: WP_084245093.1

Genes: WP_084243496.1, WP_084245093.1

Subsystem: Vitamins and Cofactor Biosynthesis